Pyridoxine 5'-phosphate biosynthesis in Colwellia psychrerythraea 34H

Class: Cofactor biosynthesis. Proteins placed by automatic annotation (unreviewed entries).

Sub-pathway: pyridoxine 5'-phosphate from D-erythrose 4-phosphate
Step 3 of 5: phosphoserine transaminase (EC 2.6.1.52). Genes: serC (CPS_2332, Q482G6)
  4-(phosphooxy)-L-threonine + 2-oxoglutarate = (R)-3-hydroxy-2-oxo-4-phosphooxybutanoate + L-glutamate [RHEA:16573]
  O-phospho-L-serine + 2-oxoglutarate = 3-phosphooxypyruvate + L-glutamate [RHEA:14329]
